Organism: Dendrobium catenatum. Proteins placed by automatic annotation (unreviewed entries).

Member: glycine hydroxymethyltransferase (EC 2.1.2.1). Genes: MA16_Dca005168 (A0A2I0VLG1), SHM6 (MA16_Dca010608, A0A2I0VZM7), SHM7 (MA16_Dca008641, A0A2I0W4D8), SHM7 (MA16_Dca010819, A0A2I0W596), SHM4 (MA16_Dca013694, A0A2I0WPJ0), SHM4 (MA16_Dca015153, A0A2I0X4B7)
  (6R)-5,10-methylene-5,6,7,8-tetrahydrofolate + glycine + H2O = (6S)-5,6,7,8-tetrahydrofolate + L-serine [RHEA:15481]
Member: formate--tetrahydrofolate ligase (EC 6.3.4.3). Genes: MA16_Dca011942 (A0A2I0WDQ5)
  (6S)-5,6,7,8-tetrahydrofolate + formate + ATP = (6R)-10-formyltetrahydrofolate + ADP + phosphate [RHEA:20221]
Other members. Genes: MA16_Dca011090 (A0A2I0W3L4)

Pathway: tetrahydrofolate interconversion (one-carbon metabolism) in Dendrobium catenatum.
